Organism: Herbaspirillum aquaticum. Proteins placed by automatic annotation (unreviewed entries).

Sub-pathway: L-cysteine from L-serine
Step 1 of 2: serine O-acetyltransferase (EC 2.3.1.30). Genes: CEJ45_04600 (A0A225SXW4)
  L-serine + acetyl-CoA = O-acetyl-L-serine + CoA [RHEA:24560]
Step 2 of 2: cysteine synthase (EC 2.5.1.47). Genes: CEJ45_08810 (A0A225SVX6)
  O-acetyl-L-serine + hydrogen sulfide = L-cysteine + acetate [RHEA:14829]

Pathway: L-cysteine biosynthesis (amino-acid biosynthesis) in Herbaspirillum aquaticum.
